Organism: Roseinatronobacter monicus. Proteins placed by automatic annotation (unreviewed entries).

Sub-pathway: 5-aminolevulinate from glycine
Step 1 of 1: 5-aminolevulinate synthase (EC 2.3.1.37). Genes: BD293_0305 (A0A543K9H5), BD293_3518 (A0A543KIC0)
  succinyl-CoA + glycine + H(+) = 5-aminolevulinate + CO2 + CoA [RHEA:12921]

Sub-pathway: coproporphyrinogen-III from 5-aminolevulinate
Step 1 of 4: porphobilinogen synthase (EC 4.2.1.24). Genes: BD293_1085 (A0A543KBP3)
  2 5-aminolevulinate = porphobilinogen + 2 H2O + H(+) [RHEA:24064]
Step 2 of 4: hydroxymethylbilane synthase (EC 2.5.1.61). Genes: hemC (BD293_0763, A0A543KAT4)
  4 porphobilinogen + H2O = hydroxymethylbilane + 4 NH4(+) [RHEA:13185]
Step 4 of 4: uroporphyrinogen decarboxylase (EC 4.1.1.37). Genes: hemE (BD293_0762, A0A543KAR7)
  uroporphyrinogen III + 4 H(+) = coproporphyrinogen III + 4 CO2 [RHEA:19865]

Sub-pathway: protoporphyrinogen-IX from coproporphyrinogen-III (AdoMet route)
Step 1 of 1: coproporphyrinogen dehydrogenase (EC 1.3.98.3). Genes: BD293_2929 (A0A543KGQ9)
  coproporphyrinogen III + 2 S-adenosyl-L-methionine = protoporphyrinogen IX + 2 5'-deoxyadenosine + 2 L-methionine + 2 CO2 [RHEA:15425]

Sub-pathway: protoporphyrin-IX from protoporphyrinogen-IX
Step 1 of 1. Genes: BD293_3358 (A0A543KHW7)
  protoporphyrinogen IX + 3 A = protoporphyrin IX + 3 AH2 [RHEA:62000]

Not placed at a step:
Other members. Genes: BD293_2688 (A0A543KG31)

Pathway: protoporphyrin-IX biosynthesis (porphyrin-containing compound metabolism) in Roseinatronobacter monicus.
